L-phenylalanine degradation in Ictalurus furcatus

Class: Amino-acid degradation. Proteins placed by automatic annotation (unreviewed entries).

Sub-pathway: acetoacetate and fumarate from L-phenylalanine
Step 4 of 6: homogentisate 1,2-dioxygenase (EC 1.13.11.5). Genes: HGD (E3TDI6)
  homogentisate + O2 = 4-maleylacetoacetate + H(+) [RHEA:15449]
